Methylglyoxal degradation in Alkalibacterium olivapovliticus

Class: Secondary metabolite metabolism. Proteins placed by automatic annotation (unreviewed entries).

Sub-pathway: (R)-lactate from methylglyoxal
Step 2 of 2: hydroxyacylglutathione hydrolase (EC 3.1.2.6). Genes: gloB (CLV38_11312, A0A2T0W6F0)
  an S-(2-hydroxyacyl)glutathione + H2O = a 2-hydroxy carboxylate + glutathione + H(+) [RHEA:21864]

Not placed at a step:
Other members. Genes: CLV38_11647 (A0A2T0W5Z6)
